Organism: Staphylococcus piscifermentans. Proteins placed by automatic annotation (unreviewed entries).

Sub-pathway: CoA from (R)-pantothenate
Step 1 of 5: pantothenate kinase (EC 2.7.1.33). Genes: coaW (SPI02_15170, A0A239TSJ6)
  (R)-pantothenate + ATP = (R)-4'-phosphopantothenate + ADP + H(+) [RHEA:16373]
Step 3 of 5: phosphopantothenoylcysteine decarboxylase (EC 4.1.1.36); phosphopantothenate--cysteine ligase (CTP) (EC 6.3.2.5). Genes: coaBC (SPI02_07540, A0A239U704)
  N-[(R)-4-phosphopantothenoyl]-L-cysteine + H(+) = (R)-4'-phosphopantetheine + CO2 [RHEA:16793]
  (R)-4'-phosphopantothenate + L-cysteine + CTP = N-[(R)-4-phosphopantothenoyl]-L-cysteine + CMP + diphosphate + H(+) [RHEA:19397]
Step 4 of 5: pantetheine-phosphate adenylyltransferase (EC 2.7.7.3). Genes: coaD (SPI02_19970, A0A239U886)
  (R)-4'-phosphopantetheine + ATP + H(+) = 3'-dephospho-CoA + diphosphate [RHEA:19801]
Step 5 of 5: dephospho-CoA kinase (EC 2.7.1.24). Genes: coaE (SPI02_06990, A0A239U096)
  3'-dephospho-CoA + ATP = ADP + CoA + H(+) [RHEA:18245]

Pathway: coenzyme A biosynthesis (cofactor biosynthesis) in Staphylococcus piscifermentans.
